MapMan bin: RNA biosynthesis > RNA polymerase II-dependent transcription > transcription elongation > ELONGATOR transcription elongation complex > component ELP5
Species: Coffea canephora
Database: MapMan bin assignment (PLAZA 5.0)
Identifier: 15.3.5.2.5
Parent bin: RNA biosynthesis > RNA polymerase II-dependent transcription > transcription elongation > ELONGATOR transcription elongation complex

Genes assigned to this bin (1):
- Cc07_g08770
